Organism: Arenimonas oryziterrae DSM 21050 = YC6267. Proteins placed by automatic annotation (unreviewed entries).

Sub-pathway: L-tryptophan from chorismate
Step 1 of 5: anthranilate synthase (EC 4.1.3.27). Genes: trpE (N789_12700, A0A091ATL1)
  chorismate + L-glutamine = anthranilate + pyruvate + L-glutamate + H(+) [RHEA:21732]
Step 2 of 5: anthranilate phosphoribosyltransferase (EC 2.4.2.18). Genes: trpD (N789_11730, A0A091ASQ6)
  N-(5-phospho-beta-D-ribosyl)anthranilate + diphosphate = 5-phospho-alpha-D-ribose 1-diphosphate + anthranilate [RHEA:11768]
Step 3 of 5: phosphoribosylanthranilate isomerase (EC 5.3.1.24). Genes: trpF (N789_01695, A0A091AZ71)
  N-(5-phospho-beta-D-ribosyl)anthranilate = 1-(2-carboxyphenylamino)-1-deoxy-D-ribulose 5-phosphate [RHEA:21540]
Step 4 of 5: indole-3-glycerol-phosphate synthase (EC 4.1.1.48). Genes: trpC (N789_11720, A0A091AUU8)
  1-(2-carboxyphenylamino)-1-deoxy-D-ribulose 5-phosphate + H(+) = (1S,2R)-1-C-(indol-3-yl)glycerol 3-phosphate + CO2 + H2O [RHEA:23476]
Step 5 of 5: tryptophan synthase (EC 4.2.1.20). Genes: trpA (N789_01680, A0A091AWS5), trpB (N789_01690, A0A091BK98)
  (1S,2R)-1-C-(indol-3-yl)glycerol 3-phosphate + L-serine = D-glyceraldehyde 3-phosphate + L-tryptophan + H2O [RHEA:10532]

Pathway: L-tryptophan biosynthesis (amino-acid biosynthesis) in Arenimonas oryziterrae DSM 21050 = YC6267.
